Gut microbiome atlas model msp_0460, a genome-scale metabolic model of unclassified Bacteroides (metagenomic species pangenome msp_0460): subsystems with one or two reactions
The model file names no subsystems; reactions are grouped by the subsystem or pathway that their identifiers have in BiGG, VMH, KEGG or MetaCyc, so a group may be only a fragment of its pathway.

(aminomethyl)phosphonate degradation
- H2O + PPi -> 2 Phosphate + 2 H+ in the cytosol. Pyrophosphate phosphohydrolase (EC 3.6.1.1), no gene assigned.

Tropane, piperidine and pyridine alkaloid biosynthesis
- 2 Putrescine <-> NH3 + Homospermidine in the cytosol. Putrescine:putrescine 4-aminobutyltransferase (ammonia-forming) (EC 2.5.1.44), no gene assigned.

pyruvate fermentation to acetate and lactate I
- NAD + CoA + Pyruvate -> NADH + CO2 + Acetyl-CoA in the cytosol. pyruvate:NAD+ 2-oxidoreductase (CoA-acetylating) (EC 1.2.4.1, 1.8.1.4, 2.3.1.12, 1.2.1.51), no gene assigned.

superoxide radicals degradation
- 2 O2- -> O2 + H2O2 in the cytosol. Superoxide:superoxide oxidoreductase (EC 1.15.1.1), no gene assigned.

glucose and glucose-1-phosphate degradation
- H2O + Glucose-1-phosphate -> Phosphate + D-Glucose + H+ in the cytosol. D-Glucose-1-phosphate phosphohydrolase (EC 3.1.3.10), no gene assigned.

Taurine and hypotaurine metabolism
- ADP + Acetylphosphate -> ATP + Acetate + H+ in the cytosol. ATP:acetate phosphotransferase (EC 2.7.2.1, 2.7.2.15), no gene assigned.
- 2-Oxoglutarate + Taurine <-> L-Glutamate + Sulfoacetaldehyde in the cytosol. Taurine:2-oxoglutarate aminotransferase (EC 2.6.1.55), no gene assigned.

D-Alanine metabolism
- L-Alanine <-> D-Alanine in the cytosol. L-Alanine racemase (EC 5.1.1.1), no gene assigned.
- ATP + D-Alanine + (Ribitol phosphate)n <-> PPi + AMP + O-D-Alanyl-poly(ribitol phosphate) in the cytosol. D-Alanine:poly(ribitol phosphate) ligase (AMP-forming) (EC 6.1.1.13), no gene assigned.

Synthesis and degradation of ketone bodies
- HMG-CoA <-> Acetyl-CoA + Acetoacetate in the cytosol. (S)-3-Hydroxy-3-methylglutaryl-CoA acetoacetate-lyase (EC 4.1.3.4), no gene assigned.
- Succinyl-CoA + Acetoacetate <-> Succinate + Acetoacetyl-CoA in the cytosol. Succinyl-CoA:3-oxo-acid CoA-transferase (EC 2.8.3.5), no gene assigned.

superpathway of chorismate metabolism
- H2O + GTP -> Formate + H+ + 7,8-Dihydroneopterin 3'-triphosphate in the cytosol. GTP 7,8-8,9-dihydrolase (EC 3.5.4.16), no gene assigned.

S-methyl-5-thio-alpha-D-ribose 1-phosphate degradation II
- MTTL + O-Acetyl-L-homoserine -> Acetate + L-Methionine + H+ in the cytosol. O-Acetyl-L-homoserine acetate-lyase (adding methanethiol) (EC 2.5.1.49, 4.2.99.10), no gene assigned.

pentose phosphate pathway (oxidative branch) I
- NADP + D-glucose-6-phosphate <-> NADPH + H+ + 6-phospho-D-glucono-1-5-lactone in the cytosol. D-Glucose-6-phosphate:NADP+ 1-oxoreductase (EC 1.1.1.49), no gene assigned.

sorbitol biosynthesis II
- D-Glucose + D-Fructose -> Gluconolactone + Sorbitol in the cytosol. D-Glucose:D-fructose oxidoreductase (EC 1.1.99.28), no gene assigned.

beta-alanine biosynthesis II
- ATP + CoA + H+ + Propionate -> PPi + AMP + Propionyl-CoA in the cytosol. Propanoate:CoA ligase (AMP-forming) (EC 6.2.1.17, 6.2.1.1), no gene assigned.

choline-O-sulfate degradation
- H2O + Choline sulfate -> Sulfate + H+ + Choline in the cytosol. Choline sulfate sulfohydrolase (EC 3.1.6.6), no gene assigned.

Carbon fixation in photosynthetic organisms
- D-fructose-6-phosphate + Glyceraldehyde3-phosphate <-> D-Xylulose5-phosphate + D-Erythrose4-phosphate in the cytosol. D-Fructose 6-phosphate:D-glyceraldehyde-3-phosphate glycolaldehyde (EC 2.2.1.1), no gene assigned.
- Sedoheptulose 1,7-bisphosphate <-> Glycerone-phosphate + D-Erythrose4-phosphate in the cytosol. Sedoheptulose 1,7-bisphosphate D-glyceraldehyde-3-phosphate-lyase (EC 4.1.2.13), no gene assigned.

superpathway of (Kdo)2-lipid A biosynthesis
- D-Arabinose5-phosphate <-> D-Ribulose5-phosphate in the cytosol. D-Arabinose-5-phosphate ketol-isomerase (EC 5.3.1.13), no gene assigned.

succinoglycan biosynthesis
- UDP-galactose + Undecaprenylphosphate <-> UMP + alpha-D-Galactosyl-diphosphoundecaprenol in the cytosol. UDP galactose:undecaprenyl-phosphate galactose phosphotransferase (EC 2.7.8.6), no gene assigned.

sedoheptulose bisphosphate bypass
- ATP + Sedoheptulose7-phosphate -> ADP + Sedoheptulose 1,7-bisphosphate in the cytosol. ATP:Sedoheptulose 7-phosphate 1-phosphotransferase (EC 2.7.1.11), no gene assigned.

homospermidine biosynthesis
- Putrescine + Spermidine <-> 1,3-Propanediamine + Homospermidine in the cytosol. Spermidine:putrescine 4-aminobutyltransferase (EC 2.5.1.45, 2.5.1.44), no gene assigned.

L-lysine biosynthesis I
- Pyruvate + L-Aspartate4-semialdehyde -> 2 H2O + H+ + Dihydrodipicolinate in the cytosol. L-Aspartate-4-semialdehyde hydro-lyase (adding pyruvate and (EC 4.2.1.52), no gene assigned.

methylglyoxal degradation VI
- NADH + H+ + D-Lactaldehyde -> NAD + (R)-1,2-Propanediol in the cytosol. (R)-Propane-1,2-diol:NAD+ oxidoreductase (EC 1.1.1.77), no gene assigned.

Benzoate degradation
- H+ + 4-Carboxymuconolactone <-> CO2 + 3-oxoadipate-enol-lactone in the cytosol. 4-Carboxymuconolactone carboxy-lyase (EC 4.1.1.44), no gene assigned.
- NADH + H+ + 3-Ketopimelyl-CoA -> NAD + 3-Hydroxypimelyl-CoA in the cytosol. 3-hydroxypimeloyl-CoA:NAD+ oxidoreductase (EC 1.1.1.259), no gene assigned.

C5-Branched dibasic acid metabolism
- L-threo-3-Methylaspartate <-> NH3 + Mesaconate in the cytosol. L-threo-3-Methylaspartate ammonia-lyase (EC 4.3.1.2), no gene assigned.

Caprolactam degradation
- H2O + 2-Oxepanone -> H+ + 6-Hydroxyhexanoate in the cytosol. epsilon-Caprolactone lactonohydrolase (EC 3.1.1.17), no gene assigned.
- NADPH + H+ + 6-Oxohexanoate -> NADP + 6-Hydroxyhexanoate in the cytosol. 6-Hydroxyhexanoate:NADP+ oxidoreductase (EC 1.1.1.2), no gene assigned.

oleate beta-oxidation (isomerase-dependent, yeast)
- (3Z)-Dodecenoyl-CoA <-> (2E)-Dodecenoyl-CoA in the cytosol. 3-cis-Dodecenoyl-CoA delta3-cis-delta2-trans-isomerase (EC 5.3.3.8), no gene assigned.

lactose degradation II
- H2O + 3-Ketolactose -> beta-D-Glucose + 3-Keto-beta-D-galactose in the cytosol. 3-Ketolactose galactohydrolase (EC 3.2.1.23), no gene assigned.

Tyrosine metabolism
- NADH + H+ + 3,4-Dihydroxymandelaldehyde -> NAD + 3,4-Dihydroxyphenylethyleneglycol in the cytosol. 3,4-Dihydroxyphenylethyleneglycol:NAD+ oxidoreductase (EC 1.1.1.1), no gene assigned.

Selenocompound metabolism
- H2O + Selenocystathionine -> NH3 + Pyruvate + Selenohomocysteine in the cytosol. Selenocystathionine L-homocysteine-lyase (deaminating) (EC 4.4.1.8), no gene assigned.
- 3 NADPH + 3 H+ + Selenite -> 3 H2O + 3 NADP + Selenide in the cytosol. Hydrogen selenide:NADP+ oxidoreductase (EC 1.8.1.-), no gene assigned.

Polycyclic aromatic hydrocarbon degradation
- NAD + Phthalate-4,5-cis-dihydrodiol -> NADH + H+ + 4,5-Dihydroxyphthalate in the cytosol. cis-4,5-dihydroxycyclohexa-1(6),2-diene-1,2-dicarboxylate:NAD+ (EC 1.3.1.64), no gene assigned.

Styrene degradation
- H2O + Acrylamide -> NH3 + Acrylate in the cytosol. AMID5 (EC 3.5.1.4), no gene assigned.
- NH3 + PACT -> 2 H2O + H+ + Benzyl cyanide in the cytosol. phenylacetonitrile aminohydrolase (EC 3.5.5.1), no gene assigned.

poly(ribitol phosphate) wall teichoic acid biosynthesis I (B. subtilis)
- UDP-N-acetyl-D-mannosamine + Undecaprenyl diphospho N-acetyl-glucosamine <-> UDP + N-Acetyl-beta-D-mannosaminyl-1,4-N-acetyl-D- glucosaminyldiphosphoundecaprenol in the cytosol. UDP-N-acetyl-D-mannosamine:N-acetyl-beta-D- (EC 2.4.1.187), no gene assigned.

Butirosin and neomycin biosynthesis
- NADH + FMN + H+ -> NAD + FMNH2 in the cytosol. FMNH2:NAD+ oxidoreductase (EC 1.5.1.29), no gene assigned.
- NADPH + FMN + H+ -> NADP + FMNH2 in the cytosol. FMNH2:NADP+ oxidoreductase (EC 1.5.1.29), no gene assigned.

Biosynthesis of ansamycins
- ribose-5-phosphate + Aminofructose 6-phosphate -> Sedoheptulose7-phosphate + Iminoerythrose 4-phosphate in the cytosol. sedoheptulose-7-phosphate:D-glyceraldehyde-3-phosphate (EC 2.2.1.1), no gene assigned.

Naphthalene degradation
- NADH + H+ + 1-Naphthaldehyde -> NAD + 1-Naphthalenemethanol in the cytosol. alcohol:NAD+ oxidoreductase (EC 1.1.1.1), no gene assigned.
- NADH + H+ + 2-Naphthaldehyde -> NAD + (2-Naphthyl)methanol in the cytosol. alcohol:NAD+ oxidoreductase (EC 1.1.1.1), no gene assigned.

adenosylcobalamin biosynthesis II (aerobic)
- S-Adenosyl-homocysteine + H+ + Precorrin 2 -> S-Adenosyl-L-methionine + Precorrin 1 in the cytosol. S-adenosyl-L-methionine:precorrin-1 C-methyltransferase (EC 2.1.1.107), no gene assigned.
- S-Adenosyl-homocysteine + H+ + Precorrin 1 -> S-Adenosyl-L-methionine + UroporphyrinogenIII in the cytosol. S-adenosyl-L-methionine:uroporphyrinogen-III C-methyltransferase (EC 2.1.1.107), no gene assigned.

kojibiose degradation
- Phosphate + H+ + 2-alpha-D-Glucosyl-D-glucose <-> D-Glucose + beta-D-Glucose 1-phosphate in the cytosol. 2-alpha-D-glucosyl-D-glucose:phosphate beta-D-glucosyltransferase (EC 2.4.1.230), no gene assigned.

long-chain fatty acid activation
- ATP + CoA + H+ + Myristic acid -> PPi + AMP + Myristoyl-CoA in the cytosol. fatty-acid--CoA ligase (tetradecanoate) (EC 6.2.1.3), no gene assigned.

hydrogen oxidation II (aerobic, NAD)
- NAD + H2 -> NADH + H+ in the cytosol. Hydrogen:NAD+ oxidoreductase (EC 1.12.1.2), no gene assigned.

N-Glycan biosynthesis
- GDP-mannose + Dolichyl phosphate <-> GDP + Dolichyl phosphate D-mannose in the cytosol. GDPmannose:dolichyl-phosphate O-beta-D-mannosyltransferase (EC 2.4.1.83), no gene assigned.

Salmonella enterica serotype O:4 O antigen biosynthesis (group B1)
- CDP-abequose + D-Mannosyl-L-rhamnosyl-D-galactose-1-diphospholipid <-> CDP + D-Abequosyl-D-mannosyl-rhamnosyl-D-galactose-1-diphospholipid in the cytosol. CDPabequose:D-mannosyl-L-rhamnosyl-D-galactose-1-diphospholipid (EC 2.4.1.60), no gene assigned.

Glycosphingolipid biosynthesis - ganglio series
- H2O + GM2 -> N-Acetyl-D-chondrosamine + GM3 in the cytosol. N-Acetyl-D-galactosaminyl-(N-acetylneuraminyl)-D-galactosyl-D- (EC 3.2.1.52), no gene assigned.

hydrogen oxidation III (anaerobic, NADP)
- NADP + H2 -> NADPH + H+ in the cytosol. hydrogen:NADP+ oxidoreductase (EC 1.12.1.2), no gene assigned.

UREA CYCLE
- 2 ATP + NH3 + H2CO3 -> 2 ADP + Phosphate + H+ + Carbamoylphosphate in the cytosol. rxn07456 (EC 6.3.5.5), no gene assigned.

vancomycin resistance I
- H2O + Ala-Ala <-> 2 D-Alanine in the cytosol. D-Ala-D-Ala dipeptidase (EC 3.4.13.22, 3.4.17.14), no gene assigned.

Geraniol degradation
- H2O + (2E)-5-Methylhexa-2,4-dienoyl-CoA -> 3-Hydroxy-5-methylhex-4-enoyl-CoA in the cytosol. 3-hydroxy-5-methylhex-4-enoyl-CoA hydro-lyase (EC 4.2.1.17), no gene assigned.
- NADH + H+ + 5-Methyl-3-oxo-4-hexenoyl-CoA -> NAD + 3-Hydroxy-5-methylhex-4-enoyl-CoA in the cytosol. 3-hydroxy-5-methylhex-4-enoyl-CoA:NAD+ oxidoreductase (EC 1.1.1.35), no gene assigned.

enterobacterial common antigen biosynthesis
- UDP-N-acetylglucosamine + Undecaprenylphosphate <-> UMP + Undecaprenyl diphospho N-acetyl-glucosamine in the cytosol. UDP-N-acetylglucosamine:undecaprenylphosphate N-acetylglucosamine -1-phosphate transferase (EC 2.7.8.33), no gene assigned.

superpathway of cytosolic glycolysis (plants), pyruvate dehydrogenase and TCA cycle
- NAD + CoA + 2-Oxoglutarate -> NADH + CO2 + Succinyl-CoA in the cytosol. 2-Oxogluterate dehydrogenase (EC 1.2.4.2, 1.8.1.4, 2.3.1.61), no gene assigned.

superpathway of branched chain amino acid biosynthesis
- NADPH + H+ + 2-Aceto-2-hydroxybutanoate -> NADP + 2,3-Dihydroxy-3-methylvalerate in the cytosol. ketol-acid reductoisomerase (2-Acetolactate) (EC 1.1.1.86), no gene assigned.

spermine and spermidine degradation I
- Acetyl-CoA + Spermidine -> CoA + H+ + N1-Acetylspermidine in the cytosol. Spermidine acetyltransferase (EC 2.3.1.57), no gene assigned.

superpathway of phospholipid biosynthesis I (bacteria)
- Glycerol-3-phosphate + strcoa -> CoA + 1-octadecanoyl-sn-glycerol 3-phosphate in the cytosol. stearoyl-glycerol-3-phosphate O-acyltransferase (EC 2.3.1.15), no gene assigned.

fructoselysine and psicoselysine degradation
- ATP + fructoselysine -> ADP + Fructoselysine 6-phosphate in the cytosol. rxn11510 (EC 2.7.1.-), no gene assigned.

Flavone and flavonol biosynthesis
- H2O + Luteolin 7-O-[beta-D-glucuronosyl-(1->2)-beta-D-glucuronide]-4'-O-beta-D- glucuronide -> Glucuronate + Luteolin 7-O-beta-D-diglucuronide in the cytosol. beta-D-glucuronoside glucuronosohydrolase (EC 3.2.1.31), no gene assigned.

Retinol metabolism
- NADPH + H+ + Retinal -> NADP + Retinol in the cytosol. retinol: NADP+ oxidoreductase (EC 1.1.1.-, 1.1.1.300), no gene assigned.

Drug metabolism - cytochrome P450
- H2O + Monoethylglycinexylidide <-> H+ + 2,6-DMA + N-Ethylglycine in the cytosol. Monoethylglycinexylidide amidohydrolase (EC 3.1.1.1), no gene assigned.

Chloroalkane and chloroalkene degradation
- NAD + trans-3-Chloro-2-propene-1-ol <-> NADH + H+ + 3-Chloroallyl aldehyde in the cytosol. trans-3-Chloro-2-propene-1-ol:NAD+ oxidoreductase (EC 1.1.1.1), no gene assigned.
- NAD + cis-3-Chloro-2-propene-1-ol <-> NADH + H+ + cis-3-Chloroallyl aldehyde in the cytosol. cis-3-Chloro-2-propene-1-ol:NAD+ oxidoreductase (EC 1.1.1.1), no gene assigned.

ketogluconate metabolism
- NADP + L-Sorbosonate <-> NADPH + H+ + 2,5-diketo-D-gluconate in the cytosol. 2-dehydro-L-idonate:NADP+ 5-oxidoreductase (EC 1.1.1.274), no gene assigned.

ATP biosynthesis
- ADP [cytosol] + Phosphate [cytosol] + 4 H+ [extracellularC] -> H2O [cytosol] + ATP [cytosol] + 3 H+ [cytosol]. ATP synthase (four protons for one ATP) (periplasm) (EC 3.6.3.14, 7.1.2.2), no gene assigned.

L-leucine degradation I
- ADP + Phosphate + Isovaleryl-CoA -> ATP + CoA + Isovaleric acid in the cytosol. 4-Methyl-2-oxopentanoate:NAD+ oxidoreductase (EC 1.2.1.25), no gene assigned.